D-ribose degradation in Suricata suricatta

Class: Carbohydrate metabolism. Proteins placed by automatic annotation (unreviewed entries).

Sub-pathway: D-ribose 5-phosphate from beta-D-ribopyranose
Step 2 of 2: ribokinase (EC 2.7.1.15). Genes: RBKS (A0A673T5Z3)
  D-ribose + ATP = D-ribose 5-phosphate + ADP + H(+) [RHEA:13697]
